One subsystem of AGORA2 Nesterenkonia massiliensis NP1, a genome-scale metabolic model of Nesterenkonia massiliensis NP1, version 2.01: 109 reactions and 78 genes.
Reactions are grouped by the subsystem they have in other AGORA2 strains.

1. meso-2,6-Diaminoheptanedioate transport via proton symport, reversible
   meso-2,6-Diaminoheptanedioate [extracellular] + H+ [extracellular] ⇌ meso-2,6-Diaminoheptanedioate [cytoplasm] + H+ [cytoplasm]

2. N-Acetyl-D-glucosamine transport via PEP:Pyr PTS, EC 2.7.1.69
   N-acetyl-D-glucosamine [extracellular] + Phosphoenolpyruvate [cytoplasm] → N-acetyl-D-glucosamine 6-phosphate(2-) [cytoplasm] + Pyruvate [cytoplasm]
   Genes: TX78_RS04040 and unknown genes
   MetaNetX MNXR81468

3. L-alanyl-L-aspartate transport via ABC system
   L-alanyl-L-aspartate [extracellular] + ATP [cytoplasm] + H2O [cytoplasm] → ADP [cytoplasm] + L-alanyl-L-aspartate [cytoplasm] + H+ [cytoplasm] + phosphate [cytoplasm]
   Genes: TX78_RS03805 or TX78_RS04960 or TX78_RS04975 or TX78_RS04955 or TX78_RS01030 or TX78_RS04940 or TX78_RS04965 or TX78_RS03400
   MetaNetX MNXR66728

4. L-alanyl-L-glutamine transport via ABC system
   L-alanyl-L-glutamine [extracellular] + ATP [cytoplasm] + H2O [cytoplasm] → ADP [cytoplasm] + L-alanyl-L-glutamine [cytoplasm] + H+ [cytoplasm] + phosphate [cytoplasm]
   Genes: TX78_RS04960 or TX78_RS03805 or TX78_RS04975 or TX78_RS04955 or TX78_RS01030 or TX78_RS04940 or TX78_RS04965 or TX78_RS03400
   MetaNetX MNXR66733

5. L-alanyl-L-glutamate transport via ABC system
   L-alanyl-L-glutamate [extracellular] + ATP [cytoplasm] + H2O [cytoplasm] → ADP [cytoplasm] + L-alanyl-L-glutamate [cytoplasm] + H+ [cytoplasm] + phosphate [cytoplasm]
   Genes: TX78_RS03805 or TX78_RS04960 or TX78_RS04975 or TX78_RS04955 or TX78_RS01030 or TX78_RS03400 or TX78_RS04965 or TX78_RS04940
   MetaNetX MNXR27782

6. L-alanylglycine transport via ABC system
   L-alanylglycine [extracellular] + ATP [cytoplasm] + H2O [cytoplasm] → ADP [cytoplasm] + L-alanylglycine [cytoplasm] + H+ [cytoplasm] + phosphate [cytoplasm]
   Genes: TX78_RS03805 or TX78_RS04960 or TX78_RS04975 or TX78_RS04955 or TX78_RS01030 or TX78_RS03400 or TX78_RS04940 or TX78_RS04965
   MetaNetX MNXR66734

7. L-alanyl-L-histidine transport via ABC system
   L-alanyl-L-histidine [extracellular] + ATP [cytoplasm] + H2O [cytoplasm] → ADP [cytoplasm] + L-alanyl-L-histidine [cytoplasm] + H+ [cytoplasm] + phosphate [cytoplasm]
   Genes: TX78_RS03805 or TX78_RS04960 or TX78_RS04975 or TX78_RS04955 or TX78_RS01030 or TX78_RS03400 or TX78_RS04965 or TX78_RS04940
   MetaNetX MNXR66735

8. L-alanyl-L-leucine transport via ABC system
   L-alanyl-L-leucine [extracellular] + ATP [cytoplasm] + H2O [cytoplasm] → ADP [cytoplasm] + L-alanyl-L-leucine [cytoplasm] + H+ [cytoplasm] + phosphate [cytoplasm]
   Genes: TX78_RS03805 or TX78_RS04960 or TX78_RS04975 or TX78_RS04955 or TX78_RS01030 or TX78_RS03400 or TX78_RS04940 or TX78_RS04965
   MetaNetX MNXR66736

9. L-alanyl-L-threonine transport via ABC system
   L-alanyl-L-threonine [extracellular] + ATP [cytoplasm] + H2O [cytoplasm] → ADP [cytoplasm] + L-alanyl-L-threonine [cytoplasm] + H+ [cytoplasm] + phosphate [cytoplasm]
   Genes: TX78_RS03805 or TX78_RS04960 or TX78_RS04975 or TX78_RS04955 or TX78_RS01030 or TX78_RS03400 or TX78_RS04940 or TX78_RS04965
   MetaNetX MNXR79909

10. Alanine-Sodium symporter
   L-alanine [extracellular] + Sodium [extracellular] ⇌ L-alanine [cytoplasm] + Sodium [cytoplasm]
   Genes: TX78_RS08095
   MetaNetX MNXR637

11. arbutin transport via PEP:Pyr PTS
   Arbutin [extracellular] + Phosphoenolpyruvate [cytoplasm] → Arbutin 6-phosphate [cytoplasm] + Pyruvate [cytoplasm]
   Genes: TX78_RS04040 and unknown genes
   MetaNetX MNXR27756

12. L-arabinose transport via ABC system, EC 3.6.3.17
   L-arabinose [extracellular] + ATP [cytoplasm] + H2O [cytoplasm] → ADP [cytoplasm] + L-arabinose [cytoplasm] + H+ [cytoplasm] + phosphate [cytoplasm]
   Genes: TX78_RS11780 and unknown genes
   MetaNetX MNXR774

13. L-asparagine reversible transport via proton symport
   L-asparagine [extracellular] + H+ [extracellular] ⇌ L-asparagine [cytoplasm] + H+ [cytoplasm]
   MetaNetX MNXR849

14. Transport of (R)-3-hydroxybutanoate [extraorganism-cytosol](passive)
   (R)-3-hydroxybutyrate [extracellular] ⇌ (R)-3-hydroxybutyrate [cytoplasm]
   Genes: TX78_RS10190
   MetaNetX MNXR29431

15. Biotin transport via ABC system
   ATP [cytoplasm] + Biotin [extracellular] + H2O [cytoplasm] → ADP [cytoplasm] + Biotin [cytoplasm] + H+ [cytoplasm] + phosphate [cytoplasm]
   Genes: TX78_RS09975
   MetaNetX MNXR27598

16. Benzamide transport via proton symport
   Benzamide [extracellular] + H+ [extracellular] ⇌ Benzamide [cytoplasm] + H+ [cytoplasm]

17. beta-glucuronidase reaction product export Benzoate
   benzoate [cytoplasm] → benzoate [extracellular]

18. Calcium transport via proton antiport, irreversible
   calcium(2+) [extracellular] + H+ [cytoplasm] → calcium(2+) [cytoplasm] + H+ [extracellular]
   MetaNetX MNXR1036

19. cadmium transport out via ABC system, EC 3.6.3.3, 3.6.3.46
   ATP [cytoplasm] + Cadmium [cytoplasm] + H2O [cytoplasm] → ADP [cytoplasm] + Cadmium [extracellular] + H+ [cytoplasm] + phosphate [cytoplasm]
   Genes: TX78_RS05565 or TX78_RS05895 or TX78_RS13010 or TX78_RS12360
   MetaNetX MNXR19981

20. cadmium transport out via antiport, reversible
   Cadmium [cytoplasm] + H+ [extracellular] + potassium [extracellular] ⇌ Cadmium [extracellular] + H+ [cytoplasm] + potassium [cytoplasm]
   Genes: TX78_RS04895
   MetaNetX MNXR79902

21. potassium transport via uniport reversible (facilitated diffusion)
   potassium [extracellular] ⇌ potassium [cytoplasm]
   MetaNetX MNXR3189

22. potassium proton antiporter irreversible
   H+ [extracellular] + potassium [cytoplasm] → H+ [cytoplasm] + potassium [extracellular]
   Genes: TX78_RS13225 or TX78_RS08220

23. Zinc transport out via antiport
   H+ [extracellular] + potassium [extracellular] + Zinc [cytoplasm] ⇌ H+ [cytoplasm] + potassium [cytoplasm] + Zinc [extracellular]
   Genes: TX78_RS04895
   MetaNetX MNXR27629

24. zinc transport via ABC system, EC 3.6.3.5
   ATP [cytoplasm] + H2O [cytoplasm] + Zinc [extracellular] → ADP [cytoplasm] + H+ [cytoplasm] + phosphate [cytoplasm] + Zinc [cytoplasm]
   Genes: TX78_RS02180 and TX78_RS02185 and TX78_RS02175
   MetaNetX MNXR5385

25. L-cysteinylglycine transport via ABC system
   ATP [cytoplasm] + L-cysteinylglycine [extracellular] + H2O [cytoplasm] → ADP [cytoplasm] + L-cysteinylglycine [cytoplasm] + H+ [cytoplasm] + phosphate [cytoplasm]
   Genes: TX78_RS03805 or TX78_RS04960 or TX78_RS04975 or TX78_RS04955 or TX78_RS01030 or TX78_RS03400 or TX78_RS04940 or TX78_RS04965
   MetaNetX MNXR1130

26. choline transport via proton symport, reversible
   Choline [extracellular] + H+ [extracellular] ⇌ Choline [cytoplasm] + H+ [cytoplasm]
   Genes: TX78_RS10655 or TX78_RS11495 or TX78_RS05925
   MetaNetX MNXR1146

27. CO2 Transporter via Diffusion
   CO2 [extracellular] ⇌ CO2 [cytoplasm]
   MetaNetX MNXR96810

28. cobalt transport in/out via permease (no H+)
   Co2+ [cytoplasm] ⇌ Co2+ [extracellular]
   MetaNetX MNXR82021

29. 2-dehydro-3-deoxy-D-gluconate transport via proton symport, reversible
   2-Dehydro-3-deoxy-D-gluconate [extracellular] + H+ [extracellular] ⇌ 2-Dehydro-3-deoxy-D-gluconate [cytoplasm] + H+ [cytoplasm]
   Genes: TX78_RS12060
   MetaNetX MNXR1483

30. Deoxyribose transport via ABC system
   ATP [cytoplasm] + 2-deoxy-D-ribose [extracellular] + H2O [cytoplasm] → ADP [cytoplasm] + 2-deoxy-D-ribose [cytoplasm] + H+ [cytoplasm] + phosphate [cytoplasm]
   Genes: unknown genes and TX78_RS04490 and (TX78_RS09370 or TX78_RS12145)
   MetaNetX MNXR53371

31. iron (II) transport via ABC system
   ATP [cytoplasm] + Fe2+ [extracellular] + H2O [cytoplasm] → ADP [cytoplasm] + Fe2+ [cytoplasm] + H+ [cytoplasm] + phosphate [cytoplasm]
   MetaNetX MNXR2211

32. iron (III) transport via ABC system, EC 3.6.3.30
   ATP [cytoplasm] + Fe3+ [extracellular] + H2O [cytoplasm] → ADP [cytoplasm] + Fe3+ [cytoplasm] + H+ [cytoplasm] + phosphate [cytoplasm]
   MetaNetX MNXR2227

33. Ferrichrome transport via ABC module
   ATP [cytoplasm] + Ferrichrome [extracellular] + H2O [cytoplasm] → ADP [cytoplasm] + Ferrichrome [cytoplasm] + H+ [cytoplasm] + phosphate [cytoplasm]
   Genes: unknown gene and TX78_RS02115 and TX78_RS02125 and TX78_RS02120
   MetaNetX MNXR2233

34. Folate Transport via Proton Symport
   Folate [extracellular] + H+ [extracellular] ⇌ Folate [cytoplasm] + H+ [cytoplasm]
   MetaNetX MNXR99612

35. D-fructose transport via PEP:Pyr PTS
   D-Fructose [extracellular] + Phosphoenolpyruvate [cytoplasm] → D-Fructose 1-phosphate [cytoplasm] + Pyruvate [cytoplasm]
   Genes: TX78_RS04055 and TX78_RS04040 and unknown gene and TX78_RS04055 and TX78_RS04055
   MetaNetX MNXR82881

36. Galactitol transport via PEP:Pyr PTS
   galactitol [extracellular] + Phosphoenolpyruvate [cytoplasm] → Galactitol 1-phosphate [cytoplasm] + Pyruvate [cytoplasm]
   Genes: unknown gene and TX78_RS04040 and unknown genes
   MetaNetX MNXR2532

37. D-glucosamine transport via PEP:Pyr PTS
   D-Glucosamine [extracellular] + Phosphoenolpyruvate [cytoplasm] → D-Glucosamine 6-phosphate [cytoplasm] + Pyruvate [cytoplasm]
   Genes: TX78_RS04040 and unknown gene
   MetaNetX MNXR2545

38. D-glucose transport via ABC system, EC 3.6.3.17
   ATP [cytoplasm] + D-glucose [extracellular] + H2O [cytoplasm] → ADP [cytoplasm] + D-glucose [cytoplasm] + H+ [cytoplasm] + phosphate [cytoplasm]
   Genes: unknown genes and TX78_RS11780
   MetaNetX MNXR93922

39. D-glucose transport via PEP:Pyr PTS
   D-glucose [extracellular] + Phosphoenolpyruvate [cytoplasm] → D-Glucose 6-phosphate [cytoplasm] + Pyruvate [cytoplasm]
   Genes: unknown genes and TX78_RS04040 and unknown gene
   MetaNetX MNXR93928

40. D-glucose transport in via proton symport
   D-glucose [extracellular] + H+ [extracellular] → D-glucose [cytoplasm] + H+ [cytoplasm]
   Genes: TX78_RS04015
   MetaNetX MNXR93933

41. L-glutamate transport via proton symport, reversible
   L-glutamate [extracellular] + H+ [extracellular] ⇌ L-glutamate [cytoplasm] + H+ [cytoplasm]
   Genes: TX78_RS02720
   MetaNetX MNXR31615

42. Glycyl-L-asparagine transport via ABC system
   ATP [cytoplasm] + Glycyl-L-asparagine [extracellular] + H2O [cytoplasm] → ADP [cytoplasm] + Glycyl-L-asparagine [cytoplasm] + H+ [cytoplasm] + phosphate [cytoplasm]
   Genes: TX78_RS04960 or TX78_RS03805 or TX78_RS04975 or TX78_RS04955 or TX78_RS01030 or TX78_RS03400 or TX78_RS04965 or TX78_RS04940
   MetaNetX MNXR66738

43. Glycyl-L-aspartate transport via ABC system
   ATP [cytoplasm] + Glycyl-L-aspartate [extracellular] + H2O [cytoplasm] → ADP [cytoplasm] + Glycyl-L-aspartate [cytoplasm] + H+ [cytoplasm] + phosphate [cytoplasm]
   Genes: TX78_RS03805 or TX78_RS04960 or TX78_RS04975 or TX78_RS04955 or TX78_RS01030 or TX78_RS04940 or TX78_RS04965 or TX78_RS03400
   MetaNetX MNXR66732

44. Glycine betaine transport via ABC system
   ATP [cytoplasm] + glycine betaine [extracellular] + H2O [cytoplasm] → ADP [cytoplasm] + glycine betaine [cytoplasm] + H+ [cytoplasm] + phosphate [cytoplasm]
   Genes: TX78_RS02365 or TX78_RS02380 or TX78_RS02375
   MetaNetX MNXR2744

45. sn-Glycerol 3-phosphate transport via ABC system, EC 3.6.3.20
   ATP [cytoplasm] + Glycerol 3-phosphate [extracellular] + H2O [cytoplasm] → ADP [cytoplasm] + Glycerol 3-phosphate [cytoplasm] + H+ [cytoplasm] + phosphate [cytoplasm]
   Genes: TX78_RS08595 or TX78_RS11765 or TX78_RS08695 or TX78_RS08705
   MetaNetX MNXR2750

46. Gly-Cys ABC transporter
   ATP [cytoplasm] + Gly-Cys [extracellular] + H2O [cytoplasm] → ADP [cytoplasm] + Gly-Cys [cytoplasm] + H+ [cytoplasm] + phosphate [cytoplasm]
   Genes: TX78_RS03805 or TX78_RS04960 or TX78_RS04975 or TX78_RS04955 or TX78_RS01030 or TX78_RS04940 or TX78_RS04965 or TX78_RS03400
   MetaNetX MNXR29608

47. Glycyl-L-glutamine transport via ABC system
   ATP [cytoplasm] + Glycyl-L-glutamine [extracellular] + H2O [cytoplasm] → ADP [cytoplasm] + Glycyl-L-glutamine [cytoplasm] + H+ [cytoplasm] + phosphate [cytoplasm]
   Genes: TX78_RS03805 or TX78_RS04960 or TX78_RS04975 or TX78_RS04955 or TX78_RS01030 or TX78_RS03400 or TX78_RS04940 or TX78_RS04965
   MetaNetX MNXR66739

48. Glycyl-L-glutamate transport via ABC system
   ATP [cytoplasm] + Glycyl-L-glutamate [extracellular] + H2O [cytoplasm] → ADP [cytoplasm] + Glycyl-L-glutamate [cytoplasm] + H+ [cytoplasm] + phosphate [cytoplasm]
   Genes: TX78_RS04960 or TX78_RS03805 or TX78_RS04975 or TX78_RS04955 or TX78_RS01030 or TX78_RS04965 or TX78_RS04940 or TX78_RS03400
   MetaNetX MNXR66729

49. Transport of Glycylleucine by the Apical Pept1 Amino Acid Transporters
   Glycylleucine [extracellular] + H+ [extracellular] → Glycylleucine [cytoplasm] + H+ [cytoplasm]
   Genes: TX78_RS04960 or TX78_RS03805 or TX78_RS04975 or TX78_RS04955 or TX78_RS01030 or TX78_RS04940 or TX78_RS04965 or TX78_RS03400
   MetaNetX MNXR100350

50. Glycyl-L-methionine transport via ABC system
   ATP [cytoplasm] + Glycyl-L-methionine [extracellular] + H2O [cytoplasm] → ADP [cytoplasm] + Glycyl-L-methionine [cytoplasm] + H+ [cytoplasm] + phosphate [cytoplasm]
   Genes: TX78_RS03805 or TX78_RS04960 or TX78_RS04975 or TX78_RS04955 or TX78_RS01030 or TX78_RS04965 or TX78_RS04940 or TX78_RS03400
   MetaNetX MNXR66730

51. Glycyl-L-phenylalanine transport via ABC system
   ATP [cytoplasm] + Glycylphenylalanine [extracellular] + H2O [cytoplasm] → ADP [cytoplasm] + Glycylphenylalanine [cytoplasm] + H+ [cytoplasm] + phosphate [cytoplasm]
   Genes: TX78_RS04960 or TX78_RS03805 or TX78_RS04975 or TX78_RS04955 or TX78_RS01030 or TX78_RS04965 or TX78_RS04940 or TX78_RS03400
   MetaNetX MNXR29610

52. Glycyl-L-proline transport via ABC system
   ATP [cytoplasm] + Glycylproline [extracellular] + H2O [cytoplasm] → ADP [cytoplasm] + Glycylproline [cytoplasm] + H+ [cytoplasm] + phosphate [cytoplasm]
   Genes: TX78_RS04960 or TX78_RS03805 or TX78_RS04975 or TX78_RS04955 or TX78_RS01030 or TX78_RS04965 or TX78_RS04940 or TX78_RS03400
   MetaNetX MNXR27780

53. Glycyl-L-tyrosine transport via ABC system
   ATP [cytoplasm] + Glycyl-L-tyrosine [extracellular] + H2O [cytoplasm] → ADP [cytoplasm] + Glycyl-L-tyrosine [cytoplasm] + H+ [cytoplasm] + phosphate [cytoplasm]
   Genes: TX78_RS03805 or TX78_RS04960 or TX78_RS04975 or TX78_RS04955 or TX78_RS01030 or TX78_RS03400 or TX78_RS04965 or TX78_RS04940
   MetaNetX MNXR29611

54. glycine reversible transport via sodium symport
   Glycine [extracellular] + Sodium [extracellular] ⇌ Glycine [cytoplasm] + Sodium [cytoplasm]
   Genes: TX78_RS04415
   MetaNetX MNXR2779

55. H2O Transport via Diffusion
   H2O [extracellular] ⇌ H2O [cytoplasm]
   MetaNetX MNXR98641

56. Heme transport via ABC system, EC 3.6.3.41
   ATP [cytoplasm] + H2O [cytoplasm] + Protoheme [extracellular] → ADP [cytoplasm] + H+ [cytoplasm] + Protoheme [cytoplasm] + phosphate [cytoplasm]
   MetaNetX MNXR76153

57. Mercury (Hg+2) ABC transporter
   ATP [cytoplasm] + H2O [cytoplasm] + Hg2+ [cytoplasm] → ADP [cytoplasm] + H+ [cytoplasm] + Hg2+ [extracellular] + phosphate [cytoplasm]
   Genes: TX78_RS05895 or TX78_RS13010 or TX78_RS12360 or TX78_RS05565
   MetaNetX MNXR2956

58. Hypoxanthine Transport
   Hypoxanthine [extracellular] ⇌ Hypoxanthine [cytoplasm]
   Genes: TX78_RS06930
   MetaNetX MNXR100749

59. L-lysine transport out via proton antiport reversible
   H+ [extracellular] + L-lysine [cytoplasm] ⇌ H+ [cytoplasm] + L-lysine [extracellular]
   Genes: TX78_RS02010 or TX78_RS03030
   MetaNetX MNXR3355

60. maltohexaose transport via ABC system
   ATP [cytoplasm] + H2O [cytoplasm] + Maltohexaose [extracellular] → ADP [cytoplasm] + H+ [cytoplasm] + Maltohexaose [cytoplasm] + phosphate [cytoplasm]
   Genes: TX78_RS09960 or TX78_RS06745 or TX78_RS00970 or TX78_RS06740 or TX78_RS09955 or TX78_RS00965 or TX78_RS09965 or TX78_RS06750
   MetaNetX MNXR55687

61. Maltotriose transport via ABC system, EC 3.6.3
   ATP [cytoplasm] + H2O [cytoplasm] + maltotriose [extracellular] → ADP [cytoplasm] + H+ [cytoplasm] + maltotriose [cytoplasm] + phosphate [cytoplasm]
   Genes: (TX78_RS06750 or TX78_RS09965) and (TX78_RS09960 or TX78_RS06745 or TX78_RS00970) and TX78_RS00965 and (TX78_RS06740 or TX78_RS09955)
   MetaNetX MNXR55689

62. maltose transport via ABC system, EC 3.6.3.19
   ATP [cytoplasm] + H2O [cytoplasm] + Maltose [extracellular] → ADP [cytoplasm] + H+ [cytoplasm] + Maltose [cytoplasm] + phosphate [cytoplasm]
   Genes: TX78_RS00965 or unknown genes and TX78_RS11780) or ((TX78_RS06750 or TX78_RS09965) and (TX78_RS06745 or TX78_RS00970 or TX78_RS09960) and (TX78_RS06740 or TX78_RS09955))
   MetaNetX MNXR3403

63. maltose transport via PEP:Pyr PTS
   Maltose [extracellular] + Phosphoenolpyruvate [cytoplasm] → Maltose 6-phosphate [cytoplasm] + Pyruvate [cytoplasm]
   Genes: unknown genes and TX78_RS04040 and unknown gene
   MetaNetX MNXR3404

64. L-methionyl-L-alanine transport via ABC system
   ATP [cytoplasm] + H2O [cytoplasm] + L-methionyl-L-alanine [extracellular] → ADP [cytoplasm] + H+ [cytoplasm] + L-methionyl-L-alanine [cytoplasm] + phosphate [cytoplasm]
   Genes: TX78_RS03805 or TX78_RS04960 or TX78_RS04975 or TX78_RS04955 or TX78_RS01030 or TX78_RS04965 or TX78_RS04940 or TX78_RS03400
   MetaNetX MNXR79907

65. D-methionine transport via ABC system
   ATP [cytoplasm] + H2O [cytoplasm] + D-Methionine [extracellular] → ADP [cytoplasm] + H+ [cytoplasm] + D-Methionine [cytoplasm] + phosphate [cytoplasm]
   Genes: unknown gene and (TX78_RS03545 or TX78_RS10360) and (TX78_RS10350 or TX78_RS03555 or TX78_RS10355)
   MetaNetX MNXR3489

66. L-methionine S-oxide transport via ABC system
   ATP [cytoplasm] + H2O [cytoplasm] + L-Methionine Sulfoxide [extracellular] → ADP [cytoplasm] + H+ [cytoplasm] + L-Methionine Sulfoxide [cytoplasm] + phosphate [cytoplasm]
   Genes: unknown gene and (TX78_RS10350 or TX78_RS03555 or TX78_RS10355) and (TX78_RS10360 or TX78_RS03545)
   MetaNetX MNXR3496

67. L-methionine R-oxide transport via ABC system
   ATP [cytoplasm] + H2O [cytoplasm] + L-methionine-R-sulfoxide [extracellular] → ADP [cytoplasm] + H+ [cytoplasm] + L-methionine-R-sulfoxide [cytoplasm] + phosphate [cytoplasm]
   Genes: unknown gene and (TX78_RS10355 or TX78_RS03555 or TX78_RS10350) and (TX78_RS10360 or TX78_RS03545)
   MetaNetX MNXR27805

68. L-methionine transport via ABC system
   ATP [cytoplasm] + H2O [cytoplasm] + L-methionine [extracellular] → ADP [cytoplasm] + H+ [cytoplasm] + L-methionine [cytoplasm] + phosphate [cytoplasm]
   Genes: (TX78_RS10355 or TX78_RS03555 or TX78_RS10350) and (TX78_RS10360 or TX78_RS03545) and unknown gene
   MetaNetX MNXR3503

69. magnesium transport via ABC system, EC 3.6.3.2
   ATP [cytoplasm] + H2O [cytoplasm] + magnesium [extracellular] → ADP [cytoplasm] + H+ [cytoplasm] + magnesium [cytoplasm] + phosphate [cytoplasm]
   MetaNetX MNXR3513

70. Menaquinone secretion (menaquinone 7)
   Menaquinone 7 [extracellular] → Menaquinone 7 [cytoplasm]
   MetaNetX MNXR80882

71. mannitol transport via PEP:Pyr PTS
   D-Mannitol [extracellular] + Phosphoenolpyruvate [cytoplasm] → D-Mannitol 1-phosphate [cytoplasm] + Pyruvate [cytoplasm]
   Genes: TX78_RS04040 and unknown gene and TX78_RS04045 and TX78_RS04045 and unknown gene
   MetaNetX MNXR38088

72. manganese transport via ABC system, EC 3.6.3.35
   ATP [cytoplasm] + H2O [cytoplasm] + Mn2+ [extracellular] → ADP [cytoplasm] + H+ [cytoplasm] + Mn2+ [cytoplasm] + phosphate [cytoplasm]
   Genes: unknown gene and TX78_RS02255 and TX78_RS02245 and unknown gene
   MetaNetX MNXR19986

73. Nicotinic acid transport by proton symport reversible
   H+ [cytoplasm] + Nicotinate [cytoplasm] ⇌ H+ [extracellular] + Nicotinate [extracellular]

74. Sodium Proton Antiporter (H:Na Is 1:1)
   H+ [extracellular] + Sodium [cytoplasm] ⇌ H+ [cytoplasm] + Sodium [extracellular]
   Genes: TX78_RS08140 or TX78_RS11350 or (TX78_RS11350 and unknown gene)
   MetaNetX MNXR101803

75. Transport of Ammonium ion, EC 3.2.1.18
   Ammonium [extracellular] ⇌ Ammonium [cytoplasm]
   MetaNetX MNXR82602

76. O2 transport in via diffusion
   O2 [extracellular] → O2 [cytoplasm]

77. Octadecanoate transport via proton symport
   H+ [extracellular] + octadecanoate (n-C18:0) [extracellular] → H+ [cytoplasm] + octadecanoate (n-C18:0) [cytoplasm]
   MetaNetX MNXR3943

78. Oxalate secretion by diffusion
   oxalate(2-) [cytoplasm] → oxalate(2-) [extracellular]

79. Lead (Pb+2) ABC transporter
   ATP [cytoplasm] + H2O [cytoplasm] + Lead [cytoplasm] → ADP [cytoplasm] + H+ [cytoplasm] + Lead [extracellular] + phosphate [cytoplasm]
   Genes: TX78_RS13010 or TX78_RS05895 or TX78_RS12360 or TX78_RS05565
   MetaNetX MNXR94339

80. phosphate transport via ABC system, EC 3.6.3.27
   ATP [cytoplasm] + H2O [cytoplasm] + phosphate [extracellular] → ADP [cytoplasm] + H+ [cytoplasm] + 2 phosphate [cytoplasm]
   Genes: TX78_RS08415 and TX78_RS08410 and TX78_RS08400 and TX78_RS08405
   MetaNetX MNXR4293

81. PIt7ir
   3 Sodium [extracellular] + phosphate [extracellular] → 3 Sodium [cytoplasm] + phosphate [cytoplasm]
   Genes: TX78_RS03305

82. L-proline transport via ABC system
   ATP [cytoplasm] + H2O [cytoplasm] + L-proline [extracellular] → ADP [cytoplasm] + H+ [cytoplasm] + phosphate [cytoplasm] + L-proline [cytoplasm]
   Genes: TX78_RS02365 or TX78_RS02380
   MetaNetX MNXR4453

83. Putrescine-ABC transport, EC 3.6.3.31
   ATP [cytoplasm] + H2O [cytoplasm] + Putrescine [extracellular] → ADP [cytoplasm] + H+ [cytoplasm] + phosphate [cytoplasm] + Putrescine [cytoplasm]
   Genes: (TX78_RS01675 or TX78_RS03755) and unknown genes
   MetaNetX MNXR29076

84. riboflavin transport in via proton symport reversible
   H+ [extracellular] + Riboflavin [extracellular] ⇌ H+ [cytoplasm] + Riboflavin [cytoplasm]
   MetaNetX MNXR4624

85. salicin transport via PEP:Pyr PTS
   Phosphoenolpyruvate [cytoplasm] + Salicin [extracellular] → Pyruvate [cytoplasm] + Salicin 6-phosphate [cytoplasm]
   Genes: TX78_RS04040 and unknown genes
   MetaNetX MNXR55898

86. D sorbitol transport via PEPPyr PTS
   Phosphoenolpyruvate [cytoplasm] + D-glucitol [extracellular] → Pyruvate [cytoplasm] + D-Sorbitol 6-phosphate [cytoplasm]
   Genes: unknown gene and TX78_RS04040 and unknown genes
   MetaNetX MNXR4785

87. L-serine reversible transport via proton symport
   H+ [extracellular] + L-serine [extracellular] ⇌ H+ [cytoplasm] + L-serine [cytoplasm]
   MetaNetX MNXR104352

88. Siroheme transport via ABC system
   ATP [cytoplasm] + H2O [cytoplasm] + Siroheme [extracellular] → ADP [cytoplasm] + H+ [cytoplasm] + phosphate [cytoplasm] + Siroheme [cytoplasm]

89. sulfate transport in via proton symport
   H+ [extracellular] + sulfate [extracellular] ⇌ H+ [cytoplasm] + sulfate [cytoplasm]
   Genes: TX78_RS11360
   MetaNetX MNXR4870

90. spermidine transport via ABC system, EC 3.6.3.31
   ATP [cytoplasm] + H2O [cytoplasm] + Spermidine [extracellular] → ADP [cytoplasm] + H+ [cytoplasm] + phosphate [cytoplasm] + Spermidine [cytoplasm]
   Genes: unknown genes and (TX78_RS01675 or TX78_RS03755)
   MetaNetX MNXR29075

91. succinate transport via proton symport
   H+ [extracellular] + Succinate [extracellular] ⇌ H+ [cytoplasm] + Succinate [cytoplasm]
   MetaNetX MNXR4949

92. sucrose transport via PEP:Pyr PTS, EC 2.7.1.69
   Phosphoenolpyruvate [cytoplasm] + Sucrose [extracellular] → Pyruvate [cytoplasm] + Sucrose 6-phosphate [cytoplasm]
   Genes: TX78_RS04040 and unknown genes
   MetaNetX MNXR4963

93. thiamine transport via ABC system
   ATP [cytoplasm] + H2O [cytoplasm] + Thiamin [extracellular] → ADP [cytoplasm] + H+ [cytoplasm] + phosphate [cytoplasm] + Thiamin [cytoplasm]
   Genes: unknown gene and TX78_RS12235 and unknown gene
   MetaNetX MNXR5051

94. trehalose transport via PEP:Pyr PTS, EC 2.7.1.69
   Phosphoenolpyruvate [cytoplasm] + Trehalose [extracellular] → Pyruvate [cytoplasm] + alpha,alpha-Trehalose 6-phosphate [cytoplasm]
   Genes: unknown gene and TX78_RS04040 and unknown genes
   MetaNetX MNXR5126

95. L-tyrosine reversible transport via proton symport
   H+ [extracellular] + L-tyrosine [extracellular] ⇌ H+ [cytoplasm] + L-tyrosine [cytoplasm]
   MetaNetX MNXR5180

96. uracil transport in via proton symport reversible
   H+ [extracellular] + uracil [extracellular] ⇌ H+ [cytoplasm] + uracil [cytoplasm]
   Genes: TX78_RS08255
   MetaNetX MNXR5294

97. Major Facilitator (Mfs) Tcdb:2.A.18.6.3
   L-glutamate [extracellular] + Sodium [extracellular] → L-glutamate [cytoplasm] + Sodium [cytoplasm]
   Genes: TX78_RS02720 or TX78_RS00220

98. Y+Lat2 Utilized Transport
   L-arginine [extracellular] + Ornithine [cytoplasm] ⇌ L-arginine [cytoplasm] + Ornithine [extracellular]
   Genes: TX78_RS11285
   MetaNetX MNXR30738

99. Major Facilitator(MFS) TCDB:2.A.1.14.6
   Chloride [extracellular] ⇌ Chloride [cytoplasm]
   MetaNetX MNXR1218

100. Copper transport via ABC system, EC 3.6.3.4
   ATP [cytoplasm] + Cu2+ [extracellular] + H2O [cytoplasm] → ADP [cytoplasm] + Cu2+ [cytoplasm] + H+ [cytoplasm] + phosphate [cytoplasm]
   Genes: TX78_RS05565 or TX78_RS13010 or TX78_RS05895 or TX78_RS12360
   MetaNetX MNXR19990

101. Copper export via ATPase, EC 3.6.3, 3.6.3.4
   ATP [cytoplasm] + Cu2+ [cytoplasm] + H2O [cytoplasm] → ADP [cytoplasm] + Cu2+ [extracellular] + H+ [cytoplasm] + phosphate [cytoplasm]
   Genes: TX78_RS05565 or TX78_RS05895 or TX78_RS13010 or TX78_RS12360
   MetaNetX MNXR19990

102. glucose/mannose:H+ permease
   D-Glutamate [extracellular] + H+ [cytoplasm] + D-Mannose [cytoplasm] ⇌ D-Glutamate [cytoplasm] + H+ [extracellular] + D-Mannose [extracellular]
   Genes: TX78_RS04015

103. D-mannose transport via PEP:Pyr PTS
   D-Mannose [extracellular] + Phosphoenolpyruvate [cytoplasm] → D-Mannose 6-phosphate [cytoplasm] + Pyruvate [cytoplasm]
   Genes: unknown gene and TX78_RS04040 and unknown genes
   MetaNetX MNXR3429

104. D-mannose transport in via proton symport reversible
   H+ [extracellular] + D-Mannose [extracellular] ⇌ H+ [cytoplasm] + D-Mannose [cytoplasm]
   Genes: TX78_RS04015
   MetaNetX MNXR3431

105. malate-H+/na1[c]-lactate antiporter
   2 H+ [extracellular] + L-lactate [cytoplasm] + L-malate [extracellular] + Sodium [cytoplasm] ⇌ 2 H+ [cytoplasm] + L-lactate [extracellular] + L-malate [cytoplasm] + Sodium [extracellular]
   Genes: TX78_RS09565
   MetaNetX MNXR27803

106. Na+ lactate / malate H+ antiporter
   H+ [cytoplasm] + D-lactate [extracellular] + L-malate [cytoplasm] + Sodium [extracellular] ⇌ H+ [extracellular] + D-lactate [cytoplasm] + L-malate [extracellular] + Sodium [cytoplasm]
   Genes: TX78_RS09565
   MetaNetX MNXR27595

107. na1[c]/malate symporter
   L-malate [extracellular] + Sodium [extracellular] ⇌ L-malate [cytoplasm] + Sodium [cytoplasm]
   Genes: TX78_RS09565
   MetaNetX MNXR27594

108. D-ribose transport out via ABC system
   ATP [cytoplasm] + H2O [cytoplasm] + D-ribose [cytoplasm] → ADP [cytoplasm] + H+ [cytoplasm] + phosphate [cytoplasm] + D-ribose [extracellular]
   Genes: TX78_RS04490 and unknown genes and (TX78_RS09370 or TX78_RS12145)
   MetaNetX MNXR69860

109. D-ribose transport via ABC system, EC 3.6.3.17
   ATP [cytoplasm] + H2O [cytoplasm] + D-ribose [extracellular] → ADP [cytoplasm] + H+ [cytoplasm] + phosphate [cytoplasm] + D-ribose [cytoplasm]
   Genes: TX78_RS04490 and unknown genes and (TX78_RS09370 or TX78_RS12145)
   MetaNetX MNXR69860

Genes: TX78_RS04040, TX78_RS03805, TX78_RS04960, TX78_RS04975, TX78_RS04955, TX78_RS01030, TX78_RS04940, TX78_RS04965, TX78_RS03400, TX78_RS08095, TX78_RS11780, TX78_RS10190, TX78_RS09975, TX78_RS05565, TX78_RS05895, TX78_RS13010, TX78_RS12360, TX78_RS04895, TX78_RS10655, TX78_RS11495, TX78_RS05925, TX78_RS12060, TX78_RS04490, TX78_RS09370, TX78_RS12145, TX78_RS04015, TX78_RS02115, TX78_RS02125, TX78_RS02120, TX78_RS04055, TX78_RS02720, TX78_RS02365, TX78_RS02380, TX78_RS02375, TX78_RS08595, TX78_RS11765, TX78_RS08695, TX78_RS08705, TX78_RS04415, TX78_RS06930, TX78_RS13225, TX78_RS08220, TX78_RS02010, TX78_RS03030, TX78_RS09565, TX78_RS09960, TX78_RS06745, TX78_RS00970, TX78_RS06740, TX78_RS09955, TX78_RS00965, TX78_RS09965, TX78_RS06750, TX78_RS03545, TX78_RS10360, TX78_RS10350, TX78_RS03555, TX78_RS10355, TX78_RS04045, TX78_RS02255, TX78_RS02245, TX78_RS08140, TX78_RS11350, TX78_RS08415, TX78_RS08410, TX78_RS08400, TX78_RS08405, TX78_RS03305, TX78_RS01675, TX78_RS03755, TX78_RS11360, TX78_RS12235, TX78_RS08255, TX78_RS02180, TX78_RS02185, TX78_RS02175, TX78_RS00220, TX78_RS11285

Subsystem: Transport, extracellular